Ribosome - Gracilibacillus caseinilyticus
KEGG pathway gcs03010
Organism: Gracilibacillus caseinilyticus (Prokaryotes > Bacteria > Bacilli > Gracilibacillus)
Projected from a reference pathway through KEGG orthologs, so not all of it need apply to this organism.
Class: Genetic Information Processing > Translation

Genes
  rplA (MUN88_05015): large subunit ribosomal protein L1 [K02863]
  rplJ (MUN88_05010): large subunit ribosomal protein L10 [K02864]
  rplK (MUN88_05020): large subunit ribosomal protein L11 [K02867]
  rplN (MUN88_04905): large subunit ribosomal protein L14 [K02874]
  rplO (MUN88_04860): large subunit ribosomal protein L15 [K02876]
  rplP (MUN88_04920): large subunit ribosomal protein L16 [K02878]
  rplQ (MUN88_04815): large subunit ribosomal protein L17 [K02879]
  rplR (MUN88_04875): large subunit ribosomal protein L18 [K02881]
  rplT (MUN88_14005): large subunit ribosomal protein L20 [K02887]
  rplU (MUN88_14665): large subunit ribosomal protein L21 [K02888]
  rplV (MUN88_04930): large subunit ribosomal protein L22 [K02890]
  rplW (MUN88_04945): large subunit ribosomal protein L23 [K02892]
  rplX (MUN88_04900): large subunit ribosomal protein L24 [K02895]
  MUN88_05390: 50S ribosomal protein L25/general stress protein Ctc [K02897]
  rpmA (MUN88_14675): large subunit ribosomal protein L27 [K02899]
  rpmB (MUN88_17950): large subunit ribosomal protein L28 [K02902]
  rpmC (MUN88_04915): large subunit ribosomal protein L29 [K02904]
  rplC (MUN88_04955): large subunit ribosomal protein L3 [K02906]
  rpmD (MUN88_04865): large subunit ribosomal protein L30 [K02907]
  rpmF (MUN88_18240): large subunit ribosomal protein L32 [K02911]
  rpmG (MUN88_05035): large subunit ribosomal protein L33 [K02913]
  rpmG (MUN88_15445): large subunit ribosomal protein L33 [K02913]
  rpmH (MUN88_05695): large subunit ribosomal protein L34 [K02914]
  rpmI (MUN88_14000): large subunit ribosomal protein L35 [K02916]
  rpmJ (MUN88_04835): large subunit ribosomal protein L36 [K02919]
  rplD (MUN88_04950): large subunit ribosomal protein L4 [K02926]
  rplE (MUN88_04895): large subunit ribosomal protein L5 [K02931]
  rplL (MUN88_05005): large subunit ribosomal protein L7/L12 [K02935]
  rplI (MUN88_05800): large subunit ribosomal protein L9 [K02939]
  rpsA (MUN88_16085): small subunit ribosomal protein S1 [K02945]
  rpsK (MUN88_04825): small subunit ribosomal protein S11 [K02948]
  rpsL (MUN88_04980): small subunit ribosomal protein S12 [K02950]
  rpsM (MUN88_04830): small subunit ribosomal protein S13 [K02952]
  rpsN (MUN88_01140): small subunit ribosomal protein S14 [K02954]
  rpsN (MUN88_04890): small subunit ribosomal protein S14 [K02954]
  rpsO (MUN88_17510): small subunit ribosomal protein S15 [K02956]
  rpsP (MUN88_17875): small subunit ribosomal protein S16 [K02959]
  rpsQ (MUN88_04910): small subunit ribosomal protein S17 [K02961]
  rpsR (MUN88_05775): small subunit ribosomal protein S18 [K02963]
  rpsS (MUN88_04935): small subunit ribosomal protein S19 [K02965]
  rpsB (MUN88_17605): small subunit ribosomal protein S2 [K02967]
  rpsT (MUN88_15140): small subunit ribosomal protein S20 [K02968]
  rpsU (MUN88_15205): small subunit ribosomal protein S21 [K02970]
  rpsC (MUN88_04925): small subunit ribosomal protein S3 [K02982]
  rpsD (MUN88_13730): small subunit ribosomal protein S4 [K02986]
  rpsE (MUN88_04870): small subunit ribosomal protein S5 [K02988]
  rpsF (MUN88_05765): small subunit ribosomal protein S6 [K02990]
  rpsG (MUN88_04975): small subunit ribosomal protein S7 [K02992]
  rpsH (MUN88_04885): small subunit ribosomal protein S8 [K02994]
  rpsI (MUN88_04780): small subunit ribosomal protein S9 [K02996]
